TRNA-queuosine biosynthesis in Massilia aurea

Class: tRNA modification. Proteins placed by automatic annotation (unreviewed entries).

Member: preQ1 synthase (EC 1.7.1.13). Genes: queF (NM04_07680, A0A422QMS1), queF (HD842_002102, A0A7X0CE52)
  7-aminomethyl-7-carbaguanine + 2 NADP(+) = 7-cyano-7-carbaguanine + 2 NADPH + 3 H(+) [RHEA:13409]
Member: tRNA-guanosine(34) preQ1 transglycosylase (EC 2.4.2.29). Genes: tgt (NM04_14585, A0A422QJ98), tgt (HD842_003466, A0A7X0CFS9)
  7-aminomethyl-7-carbaguanine + guanosine(34) in tRNA = 7-aminomethyl-7-carbaguanosine(34) in tRNA + guanine [RHEA:24104]
Member: S-adenosylmethionine:tRNA ribosyltransferase-isomerase (EC 2.4.99.17). Genes: queA (NM04_14590, A0A422QJC7), queA (HD842_003465, A0A7X0CFP1)
  7-aminomethyl-7-carbaguanosine(34) in tRNA + S-adenosyl-L-methionine = epoxyqueuosine(34) in tRNA + adenine + L-methionine + 2 H(+) [RHEA:32155]
Member: epoxyqueuosine reductase (EC 1.17.99.6). Genes: queG (NM04_15685, A0A422QIS7), queG (HD842_003875, A0A7W9X3E9)
  epoxyqueuosine(34) in tRNA + AH2 = queuosine(34) in tRNA + A + H2O [RHEA:32159]
